Clusters of the STRING functional association network
Organism: Streptococcus cristatus

Structural constituent of ribosome: rplI, rpmG, rpmF, rpsF, rpsR, rplM, rpsI, rpmB, rplS, rpmI, rplT, rpsP, rplU, rpmA, rplL, rplJ, rplA, rplK, rpsO
Mixed, incl. Side of membrane, and Histidine biosynthesis: KXT69015.1, KXT69016.1, KXT69017.1, KXT69018.1, KXT69019.1
Mixed, incl. CorA, cytoplasmic domain, and ABC-2 family transporter protein: KXT68956.1, KXT68957.1, KXT68960.1, KXT68961.1, KXT68962.1
Structural constituent of ribosome: rplI, rpsF, rpsR, rplM, rpsI, rplS, rpsP, rplU, rpmA, rplL, rplJ, rplA, rplK, rpsO
Mixed, incl. RNA capping, and Glutaredoxin: spxA_2, KXT71015.1, KXT71016.1, KXT71017.1, KXT71018.1, KXT71019.1
Ribosome: rpsF, rpsR, rplM, rpsI, rpsP, rpsO
Mixed, incl. Horizontal gene transfer, and Double-strand break repair: KXT71049.1, KXT71050.1, KXT71051.1, KXT71052.1, KXT71053.1, KXT71054.1, KXT71055.1, KXT70347.1, KXT70106.1, KXT70107.1, KXT70108.1, KXT70110.1, KXT70111.1, KXT70112.1, KXT70113.1, KXT70114.1, rexB, addA, KXT70118.1, KXT69886.1, KXT69555.1, KXT68393.1, KXT68394.1, KXT68395.1, KXT68398.1, KXT68400.1, KXT68401.1, mltG
Mixed, incl. Horizontal gene transfer, and Secretion: KXT71049.1, KXT71050.1, KXT71051.1, KXT71052.1, KXT71053.1, KXT71054.1, KXT71055.1, KXT70347.1, KXT70110.1, KXT70111.1, KXT69555.1, KXT68393.1, KXT68394.1, KXT68395.1, KXT68398.1, KXT68400.1, KXT68401.1, mltG
Horizontal gene transfer, and Secretion: KXT71049.1, KXT71050.1, KXT71051.1, KXT71052.1, KXT71053.1, KXT71054.1, KXT71055.1, KXT70347.1, KXT70110.1, KXT70111.1, KXT69555.1, KXT68394.1, KXT68395.1
Protein transport across the cell outer membrane, and Establishment of competence for transformation: KXT71049.1, KXT71050.1, KXT71051.1, KXT71053.1, KXT71054.1
Horizontal gene transfer, and Aspartic-type peptidase activity: KXT70347.1, KXT70110.1, KXT70111.1, KXT69555.1, KXT68394.1, KXT68395.1
Mixed, incl. Lytic endotransglycosylase activity, and EF-G domain III/V-like: KXT68393.1, KXT68398.1, KXT68400.1, KXT68401.1, mltG
Mixed, incl. PD-(D/E)XK nuclease superfamily, and Glycerolipid metabolism: KXT70112.1, KXT70113.1, KXT70114.1, rexB, addA, KXT70118.1, KXT69886.1
Mixed, incl. Peptidase S26, and Ribonuclease HII: recD2, KXT70715.1, rnhC, KXT70717.1, KXT70718.1, KXT70050.1
Mixed, incl. Cell cycle, and Peptidoglycan biosynthesis: KXT71449.1, KXT71450.1, KXT71451.1, KXT71452.1, KXT71059.1, KXT70735.1, KXT70736.1, MurD, KXT70356.1, MurG, divIB, ftsA, ftsZ, KXT70206.1, sepF, KXT70208.1, KXT70209.1, KXT70087.1, KXT69934.1, KXT69935.1, murA, KXT69646.1, murB, murA-2, KXT69069.1, KXT69070.1, KXT69073.1, KXT69074.1, KXT69075.1, KXT69076.1, KXT69079.1, ftsE, murF, ddl, KXT68972.1, murE, KXT68796.1, KXT68674.1, KXT68465.1, rsmH, ftsL, KXT68468.1, mraY, KXT68473.1, KXT68475.1, murC, KXT68320.1, KXT68326.1, KXT68327.1, KXT68328.1, KXT68253.1
Mixed, incl. Peptidoglycan biosynthesis, and Reproduction: KXT71449.1, KXT71450.1, KXT71451.1, KXT71452.1, KXT71059.1, MurD, KXT70356.1, MurG, divIB, ftsA, ftsZ, KXT70206.1, sepF, KXT70208.1, KXT70209.1, KXT70087.1, murA, KXT69646.1, murB, murA-2, KXT69069.1, KXT69070.1, KXT69073.1, KXT69074.1, KXT69075.1, KXT69076.1, murF, ddl, KXT68972.1, murE, KXT68796.1, KXT68674.1, KXT68465.1, rsmH, ftsL, KXT68468.1, mraY, KXT68473.1, murC, KXT68327.1, KXT68328.1, KXT68253.1
Mixed, incl. Peptidoglycan biosynthesis, and Reproduction: KXT71059.1, MurD, KXT70356.1, MurG, divIB, ftsA, ftsZ, KXT70206.1, sepF, KXT70208.1, KXT70209.1, KXT70087.1, murA, murB, murA-2, KXT69069.1, KXT69070.1, KXT69073.1, KXT69074.1, KXT69075.1, KXT69076.1, murF, ddl, KXT68972.1, murE, KXT68796.1, KXT68674.1, KXT68465.1, rsmH, ftsL, KXT68468.1, mraY, KXT68473.1, murC, KXT68253.1
Peptidoglycan biosynthesis, and Reproduction: KXT71059.1, MurD, KXT70356.1, MurG, divIB, ftsA, ftsZ, KXT70206.1, sepF, KXT70208.1, KXT70209.1, KXT70087.1, murA, murB, murA-2, murF, ddl, KXT68972.1, murE, KXT68796.1, KXT68674.1, KXT68468.1, mraY, murC, KXT68253.1
Peptidoglycan biosynthesis, and PASTA domain: KXT71059.1, MurD, KXT70356.1, MurG, divIB, KXT70087.1, murA, murB, murA-2, murF, ddl, KXT68972.1, murE, KXT68796.1, KXT68674.1, KXT68468.1, mraY, murC, KXT68253.1
Peptidoglycan synthesis, and PASTA domain: MurD, KXT70356.1, MurG, divIB, KXT70087.1, murA, murB, murA-2, murF, ddl, murE, KXT68468.1, mraY, murC
MurE/MurF, N-terminal, and PASTA domain: KXT70087.1, murF, murE, KXT68468.1, mraY
Peptidoglycan synthesis: murA, murB, murA-2, ddl, murC
Penicillin-binding protein, transpeptidase: KXT71059.1, KXT68972.1, KXT68796.1, KXT68674.1, KXT68253.1
Reproduction, and DivIVA family: ftsA, ftsZ, KXT70206.1, sepF, KXT70208.1, KXT70209.1
Mixed, incl. Cell cycle protein, and L-phosphoserine phosphatase activity: KXT69069.1, KXT69070.1, KXT69073.1, KXT69074.1, KXT69075.1, KXT69076.1
Mixed, incl. Cation efflux family, and Nucleotide diphosphatase activity: KXT71449.1, KXT71450.1, KXT71451.1, KXT71452.1, KXT69646.1, KXT68327.1, KXT68328.1
GBS Bsp-like, and CHAP domain: KXT69079.1, ftsE, KXT68475.1, KXT68320.1, KXT68326.1
Large ribosomal subunit rRNA binding, and Translation regulation: rplI, rplL, rplJ, rplA, rplK
Mixed, incl. FemABX peptidyl transferase, and Carbon-nitrogen ligase activity, with glutamine as amido-N-donor: KXT70051.1, KXT70052.1, KXT70053.1, dacA, KXT70055.1, KXT69083.1, KXT69084.1, KXT69085.1, KXT69086.1, KXT69087.1, KXT69088.1, KXT69089.1
Mixed, incl. Carbon-nitrogen ligase activity, with glutamine as amido-N-donor, and Cyclase activity: KXT70051.1, KXT70052.1, KXT70053.1, dacA, KXT70055.1, KXT69088.1
Mixed, incl. Calycin, and dGTP catabolic process: KXT69083.1, KXT69084.1, KXT69085.1, KXT69086.1, KXT69087.1, KXT69089.1
Mixed, incl. Iron-sulfur cluster assembly, and Antibiotic resistance: KXT70762.1, uppP, mecA, KXT70765.1, KXT70766.1, KXT70767.1, KXT70768.1, nifU, KXT70770.1, KXT69959.1
Iron-sulfur cluster assembly, and Cysteine desulfurase: KXT70766.1, KXT70767.1, KXT70768.1, nifU, KXT70770.1
Mostly uncharacterized, incl. Queuosine metabolic process, and Protease: KXT71056.1, KXT70837.1, corA_2, KXT70211.1, KXT70212.1, KXT70213.1, KXT70215.1, argR_1, queA, KXT70249.1, KXT70251.1, KXT70252.1, KXT70253.1, KXT70254.1, KXT70255.1, prsA, KXT70257.1, KXT69950.1, KXT69951.1, KXT69407.1, KXT68905.1, KXT68688.1, KXT68703.1, KXT68704.1, KXT68705.1, KXT68706.1, KXT68707.1, KXT68708.1, KXT68709.1, KXT68710.1, KXT68711.1, KXT68712.1, KXT68362.1, tgt, KXT68364.1, KXT68238.1
Mostly uncharacterized, incl. NUDIX hydrolase, conserved site, and ClpA/B, conserved site 1: KXT71056.1, KXT70837.1, corA_2, KXT70211.1, KXT70212.1, KXT70213.1, KXT70215.1, KXT69407.1, KXT68688.1, KXT68703.1, KXT68704.1, KXT68705.1, KXT68706.1, KXT68707.1, KXT68708.1, KXT68709.1, KXT68710.1, KXT68711.1, KXT68712.1
Mostly uncharacterized, incl. ClpA/B, conserved site 1, and Carbohydrate derivative transport: KXT71056.1, KXT69407.1, KXT68688.1, KXT68703.1, KXT68704.1, KXT68705.1, KXT68706.1, KXT68707.1, KXT68708.1, KXT68709.1, KXT68710.1, KXT68711.1, KXT68712.1
Mixed, incl. ClpA/B, conserved site 1, and Aromatic acid exporter family member 1: KXT69407.1, KXT68688.1, KXT68707.1, KXT68708.1, KXT68709.1, KXT68710.1, KXT68711.1, KXT68712.1
Mixed, incl. Carbohydrate derivative transport, and Methyltransferase domain: KXT71056.1, KXT68703.1, KXT68704.1, KXT68705.1, KXT68706.1
Mixed, incl. CorA, cytoplasmic domain, and FAD-binding, type PCMH, subdomain 2: KXT70837.1, corA_2, KXT70211.1, KXT70212.1, KXT70213.1, KXT70215.1
Mixed, incl. Queuosine metabolic process, and Oligopeptidase F: argR_1, queA, KXT70249.1, KXT70251.1, KXT70252.1, KXT70253.1, KXT70254.1, KXT70255.1, prsA, KXT70257.1, KXT69950.1, KXT69951.1, tgt, KXT68238.1
